(3S)-linalool biosynthesis

Organism: Mimulus guttatus
Source: MguttatusCyc enzyme list, placed on PMN pathways by enzyme name (computationally predicted pathway/genome database)

Steps:
1. prenyl diphosphate + 3-methylbut-3-en-1-yl diphosphate => geranyl diphosphate + diphosphate (EC 2.5.1.1; GPPSYN-RXN)
   enzyme: geranyl diphosphate synthase, encoded by Migut.B01300, Migut.M01751, Migut.N01338, Migut.G00061, Migut.H00196
2. geranyl diphosphate + H2O => (3S)-linalool + diphosphate (EC 4.2.3.25; 4.2.3.25-RXN)
   no enzyme is linked to this step in the database

Genes (5): Migut.B01300, Migut.M01751, Migut.N01338, Migut.G00061, Migut.H00196

Identifier: PWY-7141
Synonyms: (S)-linalool biosynthesis; S-(+)-linalool biosynthesis
Pathway class: Aroma Compound Biosynthesis; Linalool Biosynthesis
Linked pathways: prenyl diphosphate -> mevalonate pathway I
Expected taxonomic range: Eukaryota
Expected taxonomic range: Eukaryota
References: PMID 15031409, 17440821, 15668008, 21488169, 11848932, 7864636, 20675444

Summary (from the reference record of this pathway):
General Background Linalool (3,7-dimethyl-1,6-octadien-3-ol), also spelt linaloöl) is an acyclic monoterpene alcohol with a pleasant fragrance associated with a diverse array of plants [PMID 7522061]. It is found in lavender, bergamot, jasmine, basil, rosemary, sage, star-anise, cinnamon, clove, nutmeg, coriander, cardamom, ginger, black pepper and mandarin, and is one of the three terpene compounds principally responsible for Muscat aroma. Linalool is a primary compound in floral scent research. Both enantiomeric forms, (3R)-linalool and (3S)-linalool, occur in nature. Linalool is involved as an attractant in plant interactions with pollinators, herbivores and parasitoids. It has also been shown to be induced by artificial wounding and by jasmonic acid [PMID 17440821]. The de novo synthesis of linalool has been demonstrated in floral tissues [PMID 17440821], barks and roots. Junipers, dicots and monocots emit linalool along with other monoterpenoids. Even though fungi typically do not produce monoterpenes, the de novo synthesis of linalool was demonstrate in some fungi, including the wine yeast strain, Saccharomyces cerevisiae M522, in the absence of grape derived precursors [PMID 15668008]. Recently, it has been demonstrated that linalool is a potent precursor for an advanced biofuel. It can be chemically converted to 1-methyl-cyclopent-2-enol and isobutylene. Dehydration of the alcohol gives rise to methylcyclopentadiene dimers which can be converted into a high density fuel [PMID 21488169]. About this Pathway This pathway naturally occurs in the plant Clarkia breweri, which produces a variety of terpenoids, with (3S)-linalool being a predominant one. GPP synthase (GPPS) catalyzes the synthesis of the C10 monoterpene geranyl diphosphate (GPP) from the C5 compounds isopentenyl diphosphate and dimethylallyl diphosphate [PMID 11848932]. A cDNA encoding the small subunit of the enzyme was isolated from Clarkia breweri and shown to have 45% amino acid sequence identity to the Mentha x piperita GPPS small subunit (GPPS.SSU) [PMID 15031409]. When the Clarkia breweri small subunit was coexpressed with the large subunit of GPPS from Mentha x piperita, it demonstrated geranyl diphosphate synthase activity in vitro [PMID 15031409]. The gene encoding the large subunit of the enzyme has not yet been isolated from Clarkia breweri. (3S)-linalool is produced in a single step from geranylpyrophosphate (GPP) by the monomeric enzyme EC 4.2.3.25, S-linalool synthase (LIS) [PMID 7864636]. LIS activity is detected only in floral tissues of the plant. The pathway was engineered in Saccharomyces cerevisiae to promote the production of (3S)-linalool for commercial purposes. The HMG genes were mutated in Saccharomyces cerevisiae to increase flux through the mevalonate pathway, giving rise to a higher yield of the precursor geranyl diphosphate. The Clarkia breweri Lis gene was simultaneously introduced to produce (S)-linalool synthase which led to enhanced synthesis of (3S)-linalool in yeast [PMID 20675444].
